XMP biosynthesis via de novo pathway in Cellulomonas composti

Class: Purine metabolism. Proteins placed by automatic annotation (unreviewed entries).

Sub-pathway: XMP from IMP
Step 1 of 1: IMP dehydrogenase (EC 1.1.1.205). Genes: guaB (CCO02nite_11610, A0A511J9X2)
  IMP + NAD(+) + H2O = XMP + NADH + H(+) [RHEA:11708]
